S-adenosyl-L-methionine biosynthesis in Dyella jiangningensis

Class: Amino-acid biosynthesis. Proteins placed by automatic annotation (unreviewed entries).

Sub-pathway: S-adenosyl-L-methionine from L-methionine
Step 1 of 1: methionine adenosyltransferase (EC 2.5.1.6). Genes: metK (CA260_03075, A0A328P5K5)
  L-methionine + ATP + H2O = S-adenosyl-L-methionine + phosphate + diphosphate [RHEA:21080]
